D-tagatose 6-phosphate degradation in Lacticaseibacillus saniviri JCM 17471 = DSM 24301

Class: Carbohydrate metabolism. Proteins placed by automatic annotation (unreviewed entries).

Sub-pathway: D-glyceraldehyde 3-phosphate and glycerone phosphate from D-tagatose 6-phosphate
Step 1 of 2: tagatose-6-phosphate kinase (EC 2.7.1.144). Genes: IV56_GL000184 (A0A0R2MN12), IV56_GL002356 (A0A0R2MTC0), IV56_GL001444 (A0A0R2MXE0)
  D-tagatofuranose 6-phosphate + ATP = D-tagatofuranose 1,6-bisphosphate + ADP + H(+) [RHEA:12420]
Step 2 of 2: tagatose-bisphosphate aldolase (EC 4.1.2.40). Genes: lacD (IV56_GL000987, A0A0R2MSI8), lacD (IV56_GL000074, A0A0R2N7I1)
  D-tagatofuranose 1,6-bisphosphate = D-glyceraldehyde 3-phosphate + dihydroxyacetone phosphate [RHEA:22948]
